Pathway: Valine, leucine and isoleucine degradation - Nitrosopumilus adriaticus
KEGG pathway nin00280
Organism: Nitrosopumilus adriaticus (Prokaryotes > Archaea > Nitrososphaerota > Nitrosopumilus)
Genes are placed on KEGG's reference pathway by orthology. The organism may not use every step.
Class: Metabolism > Amino acid metabolism

Propanoyl-CoA metabolism, propanoyl-CoA => succinyl-CoA (module M00741, partly present)
1) Propanoyl-CoA => (S)-Methylmalonyl-CoA. Reaction R01859. No gene is listed for this step.
2) (S)-Methylmalonyl-CoA <=> (R)-Methylmalonyl-CoA. (R)-Methylmalonyl-CoA <=> (S)-Methylmalonyl-CoA (R02765, EC 5.1.99.1). Catalysed by methylmalonyl-CoA/ethylmalonyl-CoA epimerase: NADRNF5_1020.
3) (R)-Methylmalonyl-CoA <=> Succinyl-CoA (R00833, EC 5.4.99.2). Catalysed by methylmalonyl-CoA mutase, N-terminal domain: mut (NADRNF5_1017); methylmalonyl-CoA mutase, C-terminal domain: NADRNF5_1006.

Further reactions
  L-Leucine <=> 4-Methyl-2-oxopentanoate. L-Leucine + 2-Oxoglutarate <=> 4-Methyl-2-oxopentanoate + L-Glutamate (R01090, EC 2.6.1.42). Catalysed by branched-chain amino acid aminotransferase: ilvE (NADRNF5_2000), ilvE (NADRNF5_2064).
  Acetyl-CoA <=> Acetoacetyl-CoA. 2 Acetyl-CoA <=> CoA + Acetoacetyl-CoA (R00238, EC 2.3.1.9). Catalysed by acetyl-CoA C-acetyltransferase: NADRNF5_0249, NADRNF5_1222.
  Acetyl-CoA + Acetoacetyl-CoA => (S)-3-Hydroxy-3-methylglutaryl-CoA. (S)-3-Hydroxy-3-methylglutaryl-CoA + CoA <=> Acetyl-CoA + H2O + Acetoacetyl-CoA (R01978, EC 2.3.3.10). Catalysed by hydroxymethylglutaryl-CoA synthase: NADRNF5_1243.
  (S)-3-Hydroxyisobutyrate <=> (S)-Methylmalonate semialdehyde. (S)-3-Hydroxyisobutyrate + NAD+ <=> (S)-Methylmalonate semialdehyde + NADH + H+ (R05066, EC 1.1.1.31). Catalysed by 3-hydroxyisobutyrate dehydrogenase: NADRNF5_1514.
  L-Valine <=> 3-Methyl-2-oxobutanoic acid. L-Valine + 2-Oxoglutarate <=> 3-Methyl-2-oxobutanoic acid + L-Glutamate (R01214, EC 2.6.1.42). Catalysed by branched-chain amino acid aminotransferase: ilvE.
  L-Isoleucine <=> (S)-3-Methyl-2-oxopentanoic acid. L-Isoleucine + 2-Oxoglutarate <=> (S)-3-Methyl-2-oxopentanoic acid + L-Glutamate (R02199, EC 2.6.1.42). Catalysed by branched-chain amino acid aminotransferase: ilvE.
